MapMan bin: RNA biosynthesis > RNA polymerase III-dependent transcription > TFIIIc transcription factor complex
Species: Panicum hallii
Database: MapMan bin assignment (PLAZA 5.0)
Identifier: 15.4.4
Parent bin: RNA biosynthesis > RNA polymerase III-dependent transcription
Child terms with annotated genes: RNA biosynthesis > RNA polymerase III-dependent transcription > TFIIIc transcription factor complex > component TFC1/Tau95 (1); RNA biosynthesis > RNA polymerase III-dependent transcription > TFIIIc transcription factor complex > component TFC2/YY1 (2); RNA biosynthesis > RNA polymerase III-dependent transcription > TFIIIc transcription factor complex > promotor-binding component TFC3 (1); RNA biosynthesis > RNA polymerase III-dependent transcription > TFIIIc transcription factor complex > component TFC4/Tau131 (1); RNA biosynthesis > RNA polymerase III-dependent transcription > TFIIIc transcription factor complex > component TFC7/Tau55 (1)

RNA biosynthesis > RNA polymerase III-dependent transcription > TFIIIc transcription factor complex > component TFC1/Tau95 (1):
- Pahal.7G082600

RNA biosynthesis > RNA polymerase III-dependent transcription > TFIIIc transcription factor complex > component TFC2/YY1 (2):
Pahal.3G088300, Pahal.1G263900

RNA biosynthesis > RNA polymerase III-dependent transcription > TFIIIc transcription factor complex > promotor-binding component TFC3 (1):
- Pahal.1G317600

RNA biosynthesis > RNA polymerase III-dependent transcription > TFIIIc transcription factor complex > component TFC4/Tau131 (1):
Pahal.6G067100

RNA biosynthesis > RNA polymerase III-dependent transcription > TFIIIc transcription factor complex > component TFC7/Tau55 (1):
Pahal.7G230000
